A KEGG organism pathway
Organism: Crocosphaera subtropica (Prokaryotes > Bacteria > Cyanobacteriota > Crocosphaera)
Projected from a reference pathway through KEGG orthologs, so not all of it need apply to this organism.

Reactions:
- Stearoyl-CoA => Oleoyl-CoA. Stearoyl-CoA + 2 Ferrocytochrome b5 + Oxygen + 2 H+ <=> Oleoyl-CoA + 2 Ferricytochrome b5 + 2 H2O (R02222, EC 1.14.19.1). Catalysed by stearoyl-CoA desaturase (Delta-9 desaturase): cce_3759, cce_3989.
- Palmitoyl-CoA => Palmitoleoyl-CoA. Palmitoyl-CoA + 2 Ferrocytochrome b5 + Oxygen + 2 H+ <=> Palmitoleoyl-CoA + 2 Ferricytochrome b5 + 2 H2O (R12173, EC 1.14.19.1). Catalysed by stearoyl-CoA desaturase (Delta-9 desaturase): cce_3759, cce_3989.

Name of this pathway: Biosynthesis of unsaturated fatty acids - Crocosphaera subtropica
KEGG pathway cyt01040
Class: Metabolism > Lipid metabolism
